Pathway: Virion - Ebolavirus, Lyssavirus and Morbillivirus - Ooceraea biroi (clonal raider ant)
KEGG pathway obo03265
Organism: Ooceraea biroi (clonal raider ant) (Eukaryotes > Animals > Insects > Hymenoptera)
The steps and any description are KEGG's general ones. This genome's genes are matched to them by orthology.
Class: Genetic Information Processing > Information processing in viruses

## Genes
Npc1a (105274622): Niemann-Pick type C-1a isoform X1 [K12385]
105276414: NPC intracellular cholesterol transporter 1 homolog 1b [K12385]
105280172: NPC1-like intracellular cholesterol transporter 1 isoform X1 [K12385]
Fas2 (105284902): neural cell adhesion molecule fasciclin 2 isoform X1 [K06491]
